Riboflavin biosynthesis in Sphingobacterium humi

Class: Cofactor biosynthesis. Proteins placed by automatic annotation (unreviewed entries).

Sub-pathway: 2-hydroxy-3-oxobutyl phosphate from D-ribulose 5-phosphate
Step 1 of 1: 3,4-dihydroxy-2-butanone-4-phosphate synthase (EC 4.1.99.12); GTP cyclohydrolase II (EC 3.5.4.25). Genes: ribBA (GQF63_09235, A0A6N8L337)
  D-ribulose 5-phosphate = (2S)-2-hydroxy-3-oxobutyl phosphate + formate + H(+) [RHEA:18457]
  GTP + 4 H2O = 2,5-diamino-6-hydroxy-4-(5-phosphoribosylamino)-pyrimidine + formate + 2 phosphate + 3 H(+) [RHEA:23704]

Sub-pathway: 5-amino-6-(D-ribitylamino)uracil from GTP
Step 2 of 4: diaminohydroxyphosphoribosylaminopyrimidine deaminase (EC 3.5.4.26); 5-amino-6-(5-phosphoribosylamino)uracil reductase (EC 1.1.1.193). Genes: ribD (GQF63_19255, A0A6N8L4D1)
  2,5-diamino-6-hydroxy-4-(5-phosphoribosylamino)-pyrimidine + H2O + H(+) = 5-amino-6-(5-phospho-D-ribosylamino)uracil + NH4(+) [RHEA:21868]
  5-amino-6-(5-phospho-D-ribitylamino)uracil + NADP(+) = 5-amino-6-(5-phospho-D-ribosylamino)uracil + NADPH + H(+) [RHEA:17845]

Sub-pathway: riboflavin from 2-hydroxy-3-oxobutyl phosphate and 5-amino-6-(D-ribitylamino)uracil
Step 1 of 2: 6,7-dimethyl-8-ribityllumazine synthase (EC 2.5.1.78). Genes: ribH (GQF63_13235, A0A6N8L5G1)
  (2S)-2-hydroxy-3-oxobutyl phosphate + 5-amino-6-(D-ribitylamino)uracil = 6,7-dimethyl-8-(1-D-ribityl)lumazine + phosphate + 2 H2O + H(+) [RHEA:26152]
